Methionine biosynthesis in Salipiger abyssi JLT2014

Genome GCF_001975705.1 (Alphaproteobacteria); 8 of 10 orthologous groups present.

- ThrA, Homoserine dehydrogenase (COG0460; EC 1.1.1.3): Ga0080574_RS04500 (WP_076695532.1, 428 aa)
- MetA, Homoserine O-succinyltransferase (COG1897; EC 2.3.1.46): Ga0080574_RS22250 (WP_076704771.1, 317 aa)
- MetC, Cystathionine gamma-synthase (COG0626; EC 2.5.1.48): Ga0080574_RS01300 (WP_076694394.1, 393 aa), Ga0080574_RS18110 (WP_076702951.1, 393 aa), Ga0080574_RS25560 (WP_083717016.1, 405 aa)
- MET2, Homoserine O-acetyltransferase (COG2021; EC 2.3.1.31): Ga0080574_RS05790 (WP_076695992.1, 339 aa)
- MET17, O-acetylhomoserine sulfhydrylase (COG2873; EC 2.5.1.49): Ga0080574_RS06900 (WP_076696410.1, 425 aa)
- MetH1, Methionine synthase I (cobalamin-dependent), methyltransferase domain (COG0646; EC 2.1.1.13): Ga0080574_RS18765 (WP_076703212.1, 1256 aa), Ga0080574_RS21590 (WP_076704393.1, 338 aa)
- MetH2, Methionine synthase I, cobalamin-binding domain (COG1410; EC 2.1.1.13): Ga0080574_RS18765 (WP_076703212.1, 1256 aa), Ga0080574_RS21595 (WP_076704396.1, 355 aa)
- MetK, S-adenosylmethionine synthetase (COG0192; EC 2.5.1.6): Ga0080574_RS06710 (WP_076696337.1, 393 aa)
Not found in this genome: MetE (COG0620), MetK2 (COG1812)
